Tricarboxylic acid cycle in Okibacterium fritillariae

Class: Carbohydrate metabolism. Proteins placed by automatic annotation (unreviewed entries).

Sub-pathway: succinyl-CoA from 2-oxoglutarate (dehydrogenase route)
Step 1 of 1: dihydrolipoyllysine-residue succinyltransferase (EC 2.3.1.61); oxoglutarate dehydrogenase (succinyl-transferring) (EC 1.2.4.2). Genes: SAMN06309945_2259 (A0A1T5KIM6)
  N(6)-[(R)-dihydrolipoyl]-L-lysyl-[protein] + succinyl-CoA = N(6)-[(R)-S(8)-succinyldihydrolipoyl]-L-lysyl-[protein] + CoA [RHEA:15213]
  N(6)-[(R)-lipoyl]-L-lysyl-[protein] + 2-oxoglutarate + H(+) = N(6)-[(R)-S(8)-succinyldihydrolipoyl]-L-lysyl-[protein] + CO2 [RHEA:12188]

Sub-pathway: succinate from succinyl-CoA (ligase route)
Step 1 of 1: succinate--CoA ligase (ADP-forming) (EC 6.2.1.5); succinate--CoA ligase (GDP-forming) (EC 6.2.1.4). Genes: sucC (SAMN06309945_0817, A0A1T5ISV9), sucD (SAMN06309945_0818, A0A1T5IT29)
  succinate + ATP + CoA = succinyl-CoA + ADP + phosphate [RHEA:17661]
  GTP + succinate + CoA = succinyl-CoA + GDP + phosphate [RHEA:22120]

Sub-pathway: fumarate from succinate (eukaryal route)
Step 1 of 1: succinate dehydrogenase (EC 1.3.5.1). Genes: SAMN06309945_2175 (A0A1T5KF71)
  a quinone + succinate = fumarate + a quinol [RHEA:40523]

Sub-pathway: (S)-malate from fumarate
Step 1 of 1: fumarate hydratase (EC 4.2.1.2). Genes: fumC (SAMN06309945_1074, A0A1T5J085)
  (S)-malate = fumarate + H2O [RHEA:12460]

Sub-pathway: oxaloacetate from (S)-malate (quinone route)
Step 1 of 1: malate dehydrogenase (quinone) (EC 1.1.5.4). Genes: mqo (SAMN06309945_2039, A0A1T5KAB4)
  (S)-malate + a quinone = a quinol + oxaloacetate [RHEA:46012]

Sub-pathway: isocitrate from oxaloacetate
Step 1 of 2: citrate synthase (unknown stereospecificity) (EC 2.3.3.16); citrate (Si)-synthase (EC 2.3.3.1). Genes: SAMN06309945_0475 (A0A1T5II55), SAMN06309945_1120 (A0A1T5J1Y9)
  oxaloacetate + acetyl-CoA + H2O = citrate + CoA + H(+) [RHEA:16845]
Step 2 of 2: aconitate hydratase (EC 4.2.1.3). Genes: SAMN06309945_1491 (A0A1T5JG34)
  citrate = D-threo-isocitrate [RHEA:10336]
